Pathway: One carbon pool by folate - Desulfolutivibrio sulfoxidireducens
KEGG pathway dsx00670
Organism: Desulfolutivibrio sulfoxidireducens (Prokaryotes > Bacteria > Thermodesulfobacteriota > Desulfolutivibrio)
Projected from a reference pathway through KEGG orthologs, so not all of it need apply to this organism.
Class: Metabolism > Metabolism of cofactors and vitamins

[C1-unit interconversion, prokaryotes (module M00140, partly present)]
1) Tetrahydrofolate <=> 5,10-Methylenetetrahydrofolate. 5,10-Methylenetetrahydrofolate + Glycine + H2O <=> Tetrahydrofolate + L-Serine (R00945, EC 2.1.2.1). Catalysed by glycine hydroxymethyltransferase: GD604_03405.
2) 5,10-Methylenetetrahydrofolate <=> 5,10-Methenyltetrahydrofolate. 5,10-Methylenetetrahydrofolate + NADP+ <=> 5,10-Methenyltetrahydrofolate + NADPH (R01220, EC 1.5.1.5). Catalysed by methylenetetrahydrofolate dehydrogenase (NADP+) / methenyltetrahydrofolate cyclohydrolase: folD (GD604_10695).
3) 5,10-Methenyltetrahydrofolate <=> 10-Formyltetrahydrofolate. 5,10-Methenyltetrahydrofolate + H2O <=> 10-Formyltetrahydrofolate + H+ (R01655, EC 3.5.4.9). Catalysed by methylenetetrahydrofolate dehydrogenase (NADP+) / methenyltetrahydrofolate cyclohydrolase: folD.
4) 10-Formyltetrahydrofolate <=> Tetrahydrofolate. Reaction R00943. No gene is listed for this step.

[Methionine degradation (module M00035, partly present)]
1) L-Methionine => S-Adenosyl-L-methionine. Orthophosphate + Diphosphate + S-Adenosyl-L-methionine <=> ATP + L-Methionine + H2O (R00177, EC 2.5.1.6). Catalysed by S-adenosylmethionine synthetase: GD604_17855.
2) S-Adenosyl-L-methionine => S-Adenosyl-L-homocysteine. S-Adenosyl-L-methionine + DNA cytosine <=> S-Adenosyl-L-homocysteine + 5-Methylcytosine in DNA (R04858, EC 2.1.1.37). Catalysed by DNA (cytosine-5)-methyltransferase 1: GD604_15895.
3) S-Adenosyl-L-homocysteine => L-Homocysteine. S-Adenosyl-L-homocysteine + H2O <=> Adenosine + L-Homocysteine (R00192, EC 3.13.2.1). Catalysed by adenosylhomocysteinase: GD604_17850.
4) L-Serine + L-Homocysteine => L-Cystathionine. Reaction R01290. No gene is listed for this step.

[Further reactions]
* 5-Methyltetrahydrofolate <=> Tetrahydrofolate. 5-Methyltetrahydrofolate + L-Homocysteine <=> Tetrahydrofolate + L-Methionine (R00946, EC 2.1.1.13). Catalysed by 5-methyltetrahydrofolate--homocysteine methyltransferase: GD604_12760.
* Tetrahydrofolate <=> 5,10-Methylenetetrahydrofolate. [Protein]-S8-aminomethyldihydrolipoyllysine + Tetrahydrofolate <=> Dihydrolipoylprotein + 5,10-Methylenetetrahydrofolate + Ammonia (R04125, EC 2.1.2.10). Catalysed by glycine cleavage system T protein (aminomethyltransferase): gcvT (GD604_09960).
* 5,10-Methylenetetrahydrofolate <=> Tetrahydrofolate. 5,10-Methylenetetrahydrofolate + dUMP + NADPH + H+ <=> Tetrahydrofolate + dTMP + NADP+ (R06613, EC 2.1.1.148). Catalysed by thymidylate synthase (FAD): GD604_09695.
* 5,10-Methylenetetrahydrofolate => 5-Methyltetrahydrofolate. 5-Methyltetrahydrofolate + NAD+ <=> 5,10-Methylenetetrahydrofolate + NADH + H+ (R07168, EC 1.5.1.54). Catalysed by methylenetetrahydrofolate reductase (NADH): metF (GD604_11045).
* 5,10-Methenyltetrahydrofolate => Folinic acid. Folinic acid <=> 5,10-Methenyltetrahydrofolate + H2O (R02300, EC 2.1.2.10). Catalysed by glycine cleavage system T protein (aminomethyltransferase): gcvT.
* Folinic acid => 5,10-Methenyltetrahydrofolate. ATP + Folinic acid + H+ <=> ADP + Orthophosphate + 5,10-Methenyltetrahydrofolate (R02301, EC 6.3.3.2). Catalysed by 5-formyltetrahydrofolate cyclo-ligase: GD604_12665.
* 5,10-Methenyltetrahydrofolate => Tetrahydrofolate. 5'-Phosphoribosylglycinamide + 5,10-Methenyltetrahydrofolate + H2O <=> 5'-Phosphoribosyl-N-formylglycinamide + Tetrahydrofolate (R04326, EC 2.1.2.2). Catalysed by phosphoribosylglycinamide formyltransferase 1: GD604_18030.
* 10-Formyltetrahydrofolate => Tetrahydrofolate. 10-Formyltetrahydrofolate + H2O <=> Formate + Tetrahydrofolate (R00944, EC 3.5.1.10). Catalysed by formyltetrahydrofolate deformylase: purU (GD604_04570).
* 10-Formyltetrahydrofolate <=> Tetrahydrofolate. 10-Formyltetrahydrofolate + 5'-Phosphoribosylglycinamide <=> Tetrahydrofolate + 5'-Phosphoribosyl-N-formylglycinamide (R04325, EC 2.1.2.2). Catalysed by phosphoribosylglycinamide formyltransferase 1: GD604_18030.
* 10-Formyltetrahydrofolate <=> Tetrahydrofolate. 10-Formyltetrahydrofolate + 1-(5'-Phosphoribosyl)-5-amino-4-imidazolecarboxamide <=> Tetrahydrofolate + 1-(5'-Phosphoribosyl)-5-formamido-4-imidazolecarboxamide (R04560, EC 2.1.2.3). Catalysed by phosphoribosylaminoimidazolecarboxamide formyltransferase / IMP cyclohydrolase: GD604_15840, GD604_17580.

[Other genes on the map]
* GD604_11135: aminomethyl-transferring glycine dehydrogenase subunit GcvPA [K00282; EC 1.4.4.2]
* GD604_11140: aminotransferase class V-fold PLP-dependent enzyme [K00283; EC 1.4.4.2]
* GD604_11145: FAD-dependent oxidoreductase [K00382; EC 1.8.1.4]
* gcvH (GD604_11130): glycine cleavage system protein GcvH [K02437]

[Modules complete in this genome]
* Glycine cleavage system (M00621)
